Mucin type O-Glycan biosynthesis in Drosophila grimshawi
Subsystem of Path2Models BMID000000141261, a genome-scale metabolic model of Drosophila grimshawi. It holds 2 reactions and 18 genes.
The model assigns no subsystems; reactions are grouped by the KEGG pathway of their KEGG reaction, so a group may be only a fragment of its pathway. Arrows are two-way because the pipeline did not curate directions.

1. MNXR59959_i, EC 2.4.1.122
   UDP + Peptide beta-D-galactosyl-(1->3)-N-acetyl-alpha-D-galactosaminyl-L-serine <=> MNXM5996 + UDP-alpha-D-galactose  (intracellular)
   Genes: LOC6570091 or LOC6570094 or LOC6570093 or Dgri_GH25080 or LOC6570092 or Dgri_GH25083 or LOC6570090

2. MNXR59958_i, EC 2.4.1.41
   UDP + MNXM5996 <=> UDP-N-acetyl-alpha-D-galactosamine + Protein serine  (intracellular)
   Genes: LOC6561386 or Pgant2 or Pgant35A or Pgant5 or Pgant7 or LOC6569785 or Pgant6 or Dgri_GH17086 or Pgant1 or Pgant3 or Pgant9

Genes: LOC6561386, Pgant2, Pgant35A, Pgant5, Pgant7, LOC6569785, Pgant6, Dgri_GH17086, Pgant1, Pgant3, Pgant9, LOC6570091, LOC6570094, LOC6570093, Dgri_GH25080, LOC6570092, Dgri_GH25083, LOC6570090